# Glycolysis / Gluconeogenesis - Mycoplasmopsis bovirhinis
KEGG pathway mboh00010
Organism: Mycoplasmopsis bovirhinis (Prokaryotes > Bacteria > Mycoplasmatota > Mycoplasmopsis)
Genes are placed on KEGG's reference pathway by orthology. The organism may not use every step.
Only part of this genome's gene assignments is listed here.
Class: Metabolism > Carbohydrate metabolism

## Glycolysis, core module involving three-carbon compounds (module M00002, complete in this genome)
1. Glycerone phosphate <=> D-Glyceraldehyde 3-phosphate. D-Glyceraldehyde 3-phosphate <=> Glycerone phosphate (R01015, EC 5.3.1.1). Catalysed by triosephosphate isomerase (TIM): CO229_02490.
2. D-Glyceraldehyde 3-phosphate <=> 3-Phospho-D-glyceroyl phosphate. D-Glyceraldehyde 3-phosphate + Orthophosphate + NAD+ <=> 3-Phospho-D-glyceroyl phosphate + NADH + H+ (R01061, EC 1.2.1.12). Catalysed by glyceraldehyde 3-phosphate dehydrogenase (phosphorylating): gap (CO229_02105).
3. 3-Phospho-D-glyceroyl phosphate <=> 3-Phospho-D-glycerate. ATP + 3-Phospho-D-glycerate <=> ADP + 3-Phospho-D-glyceroyl phosphate (R01512, EC 2.7.2.3). Catalysed by phosphoglycerate kinase: pgk (CO229_02160).
4. 3-Phospho-D-glycerate <=> 2-Phospho-D-glycerate. 2-Phospho-D-glycerate <=> 3-Phospho-D-glycerate (R01518, EC 5.4.2.12). Catalysed by 2,3-bisphosphoglycerate-independent phosphoglycerate mutase: CO229_02355.
5. 2-Phospho-D-glycerate <=> Phosphoenolpyruvate. Reaction R00658.
6. Phosphoenolpyruvate => Pyruvate. ATP + Pyruvate <=> ADP + Phosphoenolpyruvate (R00200, EC 2.7.1.40). Catalysed by pyruvate kinase: pyk (CO229_03195).

## Glycolysis (Embden-Meyerhof pathway), glucose => pyruvate (module M00001, partly present)
1. alpha-D-Glucose => alpha-D-Glucose 6-phosphate. Reaction R01786 or R02189 or R09085.
2. alpha-D-Glucose 6-phosphate <=> D-Fructose 6-phosphate. Reaction R13199.
3. D-Fructose 6-phosphate => D-Fructose 1,6-bisphosphate. ATP + D-Fructose 6-phosphate <=> ADP + D-Fructose 1,6-bisphosphate (R00756, EC 2.7.1.11). Catalysed by 6-phosphofructokinase 1: pfkA (CO229_01795).
4. D-Fructose 1,6-bisphosphate <=> Glycerone phosphate + D-Glyceraldehyde 3-phosphate (R01068, EC 4.1.2.13). Catalysed by fructose-bisphosphate aldolase, class II: fba (CO229_01250).
5. Glycerone phosphate <=> D-Glyceraldehyde 3-phosphate. Reaction R01015 (CO229_02490), as in step 1 of module M00002.
6. D-Glyceraldehyde 3-phosphate <=> 3-Phospho-D-glyceroyl phosphate. Reaction R01061 (gap), as in step 2 of module M00002.
7. 3-Phospho-D-glyceroyl phosphate <=> 3-Phospho-D-glycerate. Reaction R01512 (pgk), as in step 3 of module M00002.
8. 3-Phospho-D-glycerate <=> 2-Phospho-D-glycerate. Reaction R01518 (CO229_02355), as in step 4 of module M00002.
9. 2-Phospho-D-glycerate <=> Phosphoenolpyruvate. Reaction R00658.
10. Phosphoenolpyruvate => Pyruvate. Reaction R00200 (pyk), as in step 6 of module M00002.

## Modules complete in this genome
* Glycolysis, core module involving three-carbon compounds (M00002)
